Lipoprotein biosynthesis (N-acyl transfer) in Brucella rhizosphaerae

Class: Protein modification. Proteins placed by automatic annotation (unreviewed entries).

Member: apolipoprotein N-acyltransferase (EC 2.3.1.269). Genes: lnt (CEV32_2013, A0A256F478)
  N-terminal S-1,2-diacyl-sn-glyceryl-L-cysteinyl-[lipoprotein] + a glycerophospholipid = N-acyl-S-1,2-diacyl-sn-glyceryl-L-cysteinyl-[lipoprotein] + a 2-acyl-sn-glycero-3-phospholipid + H(+) [RHEA:48228]
